Cell wall biosynthesis in Eggerthella lenta CC75D52
Subsystem of AGORA2 Eggerthella lenta CC75D52, a genome-scale metabolic model of Eggerthella lenta CC75D52, version 2.01. It holds 50 reactions and 64 genes.

- CMP + 2 H+ + Plasmenylethanolamine ⇌ 1-Alkenyl-2-acylglycerol + CDP-ethanolamine(1-) in the cytosol. R07384, encoded by Eggerthella_lenta_CC75D52.CDS.1767_CDS or Eggerthella_lenta_CC75D52.CDS.1767.
- N-Acetyl-beta-D-mannosaminyl-1,4-N-acetyl-D- glucosaminyldiphosphoundecaprenol + 45 CDPglycerol ⇌ 45 CMP + 45 H+ + Prenol-45n teichoic acid in the cytosol. CDP-glycerol polyglycerophosphate glycerophosphotransferase, no gene assigned.
- 45 D-alanine + 45 ATP + Prenol-45n teichoic acid → 45 AMP + 45 H2O + 45 Diphosphate + Prenol-45n teichoic acid-alanine substituted in the cytosol. D-alanine-polyphosphoribitol ligase, encoded by (Eggerthella_lenta_CC75D52.CDS.1923 or Eggerthella_lenta_CC75D52.CDS.1923_CDS) and (Eggerthella_lenta_CC75D52.CDS.2117_CDS or Eggerthella_lenta_CC75D52.CDS.1926_CDS or Eggerthella_lenta_CC75D52.CDS.2117 or Eggerthella_lenta_CC75D52.CDS.1926) and (Eggerthella_lenta_CC75D52.CDS.2118 or Eggerthella_lenta_CC75D52.CDS.1925_CDS or Eggerthella_lenta_CC75D52.CDS.2118_CDS or Eggerthella_lenta_CC75D52.CDS.1925) and (Eggerthella_lenta_CC75D52.CDS.1924_CDS or Eggerthella_lenta_CC75D52.CDS.1924 or Eggerthella_lenta_CC75D52.CDS.2119 or Eggerthella_lenta_CC75D52.CDS.2119_CDS).
- Peptidoglycan polymer (n-1 subunits) + Prenol-45n teichoic acid-alanine substituted ⇌ glycerol teichoic acid (n=45), linked, D-ala substituted + Undecaprenyl phosphate in the cytosol. Teichoic acid D-alanine substituted export, encoded by (Eggerthella_lenta_CC75D52.CDS.2909_CDS or Eggerthella_lenta_CC75D52.CDS.2901_CDS or Eggerthella_lenta_CC75D52.CDS.2909 or Eggerthella_lenta_CC75D52.CDS.2901) and (Eggerthella_lenta_CC75D52.CDS.2902 or Eggerthella_lenta_CC75D52.CDS.2902_CDS).
- UDP-N-acetyl-alpha-D-glucosamine(2-) + Undecaprenyl phosphate → UMP + Undecaprenyl diphospho N-acetyl-glucosamine in the cytosol. UDP-N-acetylglucosamine:undecaprenylphosphate N-acetylglucosamine -1-phosphate transferase (EC 2.7.8.33), encoded by Eggerthella_lenta_CC75D52.CDS.2904 or Eggerthella_lenta_CC75D52.CDS.2904_CDS.
- H2O + 30 UDP-N-acetyl-D-galactosamine(2-) + 30 UDPglucose ⇌ minor teichoic acid (acetylgalactosamine glucose phosphate, n=30) + 30 UDP + 30 UMP in the cytosol. Minor teichoic acid synthesis (n=30), no gene assigned.
- UDP-N-acetylmuramoyl-L-alanyl-gamma-D-glutamyl-L-lysyl-D-alanyl-D-alanine + Undecaprenyl phosphate → Undecaprenyl-diphospho-N-acetylmuramoyl-L-alanyl-gamma-D-glutamyl-L-lysyl-D-alanyl-D-alanine + UMP in the cytosol. phospho-N-acetylmuramoyl-pentapeptide-transferase (gamma-glutamate) (EC 2.7.8.13), encoded by Eggerthella_lenta_CC75D52.CDS.1767_CDS or Eggerthella_lenta_CC75D52.CDS.1767.
- Undecaprenyl-diphospho-N-acetylmuramoyl-L-alanyl-gamma-D-glutamyl-L-lysyl-D-alanyl-D-alanine + UDP-N-acetyl-alpha-D-glucosamine(2-) → H+ + Undecaprenyl-diphospho-N-acetylmuramoyl-(N-acetylglucosamine)-L-alanyl-gamma-D-glutamyl-L-lysyl-D-alanyl-D-alanine + UDP in the cytosol. UDP-N-acetylglucosamine-N-acetylmuramyl-(pentapeptide)pyrophosphoryl-undecaprenol N-acetylglucosamine transferase (EC 2.4.1.227), encoded by Eggerthella_lenta_CC75D52.CDS.1770 or Eggerthella_lenta_CC75D52.CDS.1770_CDS.
- ATP + Ammonium + Undecaprenyl-diphospho-N-acetylmuramoyl-(N-acetylglucosamine)-L-alanyl-gamma-D-glutamyl-L-lysyl-D-alanyl-D-alanine → ADP + H+ + phosphate + Undecaprenyl-diphospho-N-acetylmuramoyl-(N-acetylglucosamine)-L-alanyl-D-isoglutaminyl-L-lysyl-D-alanyl-D-alanine in the cytosol. glutamine synthetase (uaaGgla) (EC 6.3.1.2), encoded by Eggerthella_lenta_CC75D52.CDS.2094 or Eggerthella_lenta_CC75D52.CDS.2094_CDS.
- Undecaprenyl phosphate + UDP-N-acetylmuramoyl-L-alanyl-D-glutamyl-meso-2,6-diaminopimeloyl-D-alanyl-D-alanine → Undecaprenyl-diphospho-N-acetylmuramoyl-L-alanyl-D-glutamyl-meso-2,6-diaminopimeloyl-D-alanyl-D-alanine + UMP in the cytosol. phospho-N-acetylmuramoyl-pentapeptide-transferase (meso-2,6-diaminopimelate) (EC 2.7.8.13), encoded by Eggerthella_lenta_CC75D52.CDS.1767_CDS or Eggerthella_lenta_CC75D52.CDS.1767.
- UDP-N-acetyl-alpha-D-glucosamine(2-) + Undecaprenyl-diphospho-N-acetylmuramoyl-L-alanyl-D-glutamyl-meso-2,6-diaminopimeloyl-D-alanyl-D-alanine → H+ + Undecaprenyl-diphospho-N-acetylmuramoyl-(N-acetylglucosamine)-L-ala-D-glu-meso-2,6-diaminopimeloyl-D-ala-D-ala + UDP in the cytosol. UDP-N-acetylglucosamine-N-acetylmuramyl-(pentapeptide)pyrophosphoryl-undecaprenol N-acetylglucosamine transferase (EC 2.4.1.227), encoded by Eggerthella_lenta_CC75D52.CDS.1770 or Eggerthella_lenta_CC75D52.CDS.1770_CDS.
- ATP + Ammonium + Undecaprenyl-diphospho-N-acetylmuramoyl-(N-acetylglucosamine)-L-ala-D-glu-meso-2,6-diaminopimeloyl-D-ala-D-ala → ADP + H+ + phosphate + Undecaprenyl-diphospho-N-acetylmuramoyl-(N-acetylglucosamine)-L-alanyl-D-glutaminyl-meso-2,6-diaminopimeloyl-D-alanyl-D-alanine in the cytosol. glutamine synthetase (uaagmda) (EC 6.3.1.2), encoded by Eggerthella_lenta_CC75D52.CDS.2094 or Eggerthella_lenta_CC75D52.CDS.2094_CDS.
- Peptidoglycan polymer (n-1 subunits) + H+ + Undecaprenyl-diphospho-N-acetylmuramoyl-(N-acetylglucosamine)-L-ala-D-glu-meso-2,6-diaminopimeloyl-D-ala-D-ala → Peptidoglycan polymer (n subunits) + CO2 + Undecaprenyl diphosphate in the cytosol. Peptidoglycan subunit synthesis, encoded by Eggerthella_lenta_CC75D52.CDS.287_CDS or Eggerthella_lenta_CC75D52.CDS.94_CDS or Eggerthella_lenta_CC75D52.CDS.2304 or Eggerthella_lenta_CC75D52.CDS.2304_CDS or Eggerthella_lenta_CC75D52.CDS.287 or Eggerthella_lenta_CC75D52.CDS.94.
- H2O + Undecaprenyl diphosphate → H+ + phosphate + Undecaprenyl phosphate in the cytosol. undecaprenyl-diphosphatase (EC 3.6.1.27), encoded by Eggerthella_lenta_CC75D52.CDS.394_CDS or Eggerthella_lenta_CC75D52.CDS.394.
- Peptidoglycan polymer (n-1 subunits) + Prenol-45n teichoic acid-glucose substituted ⇌ glycerol teichoic acid (n=45), linked, glucose substituted + Undecaprenyl phosphate in the cytosol. Teichoic acid glucose substituted export, encoded by (Eggerthella_lenta_CC75D52.CDS.2909_CDS or Eggerthella_lenta_CC75D52.CDS.2901 or Eggerthella_lenta_CC75D52.CDS.2909 or Eggerthella_lenta_CC75D52.CDS.2901_CDS) and (Eggerthella_lenta_CC75D52.CDS.2902 or Eggerthella_lenta_CC75D52.CDS.2902_CDS).
- Peptidoglycan polymer (n-1 subunits) + Prenol-45n teichoic acid ⇌ glycerol teichoic acid (n=45), linked, unsubstituted + Undecaprenyl phosphate in the cytosol. Teichoic acid unsubstituted export, encoded by (Eggerthella_lenta_CC75D52.CDS.2902 or Eggerthella_lenta_CC75D52.CDS.2902_CDS) and (Eggerthella_lenta_CC75D52.CDS.2901 or Eggerthella_lenta_CC75D52.CDS.2909 or Eggerthella_lenta_CC75D52.CDS.2901_CDS or Eggerthella_lenta_CC75D52.CDS.2909_CDS).
- Prenol-45n teichoic acid + 45 UDPglucose ⇌ 45 H+ + Prenol-45n teichoic acid-glucose substituted + 45 UDP in the cytosol. Polyglycerol-phosphate alpha-glucosyltransferase, no gene assigned.
- Ethanolamine → Acetaldehyde + Ammonium in the cytosol. Ethanolamine ammonia-lyase (EC 4.3.1.7), encoded by Eggerthella_lenta_CC75D52.CDS.2845 or Eggerthella_lenta_CC75D52.CDS.2845_CDS.
- Acetyl-CoA + D-Glucosamine 1-phosphate → N-Acetyl-D-glucosamine 1-phosphate + CoA + H+ in the cytosol. glucosamine-1-phosphate N-acetyltransferase (EC 2.3.1.157), encoded by (Eggerthella_lenta_CC75D52.CDS.1227_CDS or Eggerthella_lenta_CC75D52.CDS.1227) and (Eggerthella_lenta_CC75D52.CDS.1227 or Eggerthella_lenta_CC75D52.CDS.1227_CDS).
- ATP + Ammonium + Undecaprenyl-diphospho-N-acetylmuramoyl-(N-acetylglucosamine)-L-alanyl-D-glutamyl-L-lysyl-D-alanyl-D-alanine → ADP + H+ + phosphate + Undecaprenyl-diphospho-N-acetylmuramoyl-(N-acetylglucosamine)-L-alanyl-D-glutaminyl-L-lysyl-D-alanyl-D-alanine in the cytosol. glutamine synthetase (uaaAgld) (EC 6.3.1.2), encoded by Eggerthella_lenta_CC75D52.CDS.2094_CDS or Eggerthella_lenta_CC75D52.CDS.2094.
- Glycerol 3-phosphate + fa6coa,Iso-C16:0 CoA Isohexadecanoyl-CoA ⇌ 1-hexadecanoyl-sn-glycerol 3-phosphate + CoA in the cytosol. Hexadecanoyl(palmitoyl)-glycerol-3-phosphate O-acyltransferase, encoded by (Eggerthella_lenta_CC75D52.CDS.650 or Eggerthella_lenta_CC75D52.CDS.650_CDS) and (Eggerthella_lenta_CC75D52.CDS.676_CDS or Eggerthella_lenta_CC75D52.CDS.676).
- D-Glucosamine 1-phosphate ⇌ D-Glucosamine 6-phosphate in the cytosol. phosphoglucosamine mutase (EC 5.4.2.10), encoded by Eggerthella_lenta_CC75D52.CDS.1407 or Eggerthella_lenta_CC75D52.CDS.1461_CDS or Eggerthella_lenta_CC75D52.CDS.1407_CDS or Eggerthella_lenta_CC75D52.CDS.1461.
- Glycerol 3-phosphate + Stearoyl-CoA (n-C18:0CoA) → 1-octadecanoyl-sn-glycerol 3-phosphate + CoA in the cytosol. Stearoyl-glycerol-3-phosphate O-acyltransferase, encoded by (Eggerthella_lenta_CC75D52.CDS.676_CDS or Eggerthella_lenta_CC75D52.CDS.676) and (Eggerthella_lenta_CC75D52.CDS.650 or Eggerthella_lenta_CC75D52.CDS.650_CDS).
- Glycerol 3-phosphate + Tetradecanoyl-CoA (n-C14:0CoA) ⇌ 1-tetradecanoyl-sn-glycerol 3-phosphate + CoA in the cytosol. Tetradecanoyl-CoA(myristoyl)-glycerol-3-phosphate O-acyltransferase, encoded by (Eggerthella_lenta_CC75D52.CDS.650_CDS or Eggerthella_lenta_CC75D52.CDS.650) and (Eggerthella_lenta_CC75D52.CDS.676_CDS or Eggerthella_lenta_CC75D52.CDS.676).
- dTDP-4-dehydro-6-deoxy-alpha-D-glucose(2-) → dTDP-4-dehydro-6-deoxy-L-mannose(2-) in the cytosol. DTDP-4-Dehydrorhamnose 3, 5-Epimerase (EC 5.1.3.13), encoded by Eggerthella_lenta_CC75D52.CDS.2912 or Eggerthella_lenta_CC75D52.CDS.2912_CDS.
- 24 D-alanine + 24 ATP + Myristoyllipoteichoic acid (n=24), linked, unsubstituted → 24 AMP + 24 H2O + Myristoyllipoteichoic acid (n=24), linked, D-alanine substituted + 24 Diphosphate in the cytosol. Myristoyl-lipoteichoic acid synthesis n=24 unlinked D-alanine substituted, encoded by Eggerthella_lenta_CC75D52.CDS.1923 or Eggerthella_lenta_CC75D52.CDS.1923_CDS.
- 24 D-alanine + 24 ATP + Palmitoyllipoteichoic acid (n=24), linked, unsubstituted → 24 AMP + 24 H2O + Palmitoyllipoteichoic acid (n=24), linked, D-alanine substituted + 24 Diphosphate in the cytosol. Palmitoyl-lipoteichoic acid synthesis n=24 unlinked D-alanine substituted, encoded by Eggerthella_lenta_CC75D52.CDS.1923_CDS or Eggerthella_lenta_CC75D52.CDS.1923.
- 24 D-alanine + 24 ATP + Stearoyllipoteichoic acid (n=24), linked, unsubstituted → 24 AMP + 24 H2O + 24 Diphosphate + Stearoyllipoteichoic acid (n=24), linked, D-alanine substituted in the cytosol. Stearoyl-lipoteichoic acid synthesis n=24 unlinked D-alanine substituted, encoded by Eggerthella_lenta_CC75D52.CDS.1923_CDS or Eggerthella_lenta_CC75D52.CDS.1923.
- Anteisopentadecanoyllipoteichoic acid (n=24), linked, unsubstituted + 24 D-alanine + 24 ATP → Anteisopentadecanoyllipoteichoic acid (n=24), linked, D-alanine substituted + 24 AMP + 24 H2O + 24 Diphosphate in the cytosol. Anteisopentadecanoyl-lipoteichoic acid synthesis n=24 unlinked D-alanine substituted, encoded by Eggerthella_lenta_CC75D52.CDS.1923 or Eggerthella_lenta_CC75D52.CDS.1923_CDS.
- Anteisoheptadecanoyllipoteichoic acid (n=24), linked, unsubstituted + 24 D-alanine + 24 ATP → Anteisoheptadecanoyllipoteichoic acid (n=24), linked, D-alanine substituted + 24 AMP + 24 H2O + 24 Diphosphate in the cytosol. Anteisoheptadecanoyl-lipoteichoic acid synthesis n=24 unlinked D-alanine substituted, encoded by Eggerthella_lenta_CC75D52.CDS.1923_CDS or Eggerthella_lenta_CC75D52.CDS.1923.
- 24 D-alanine + 24 ATP + Isotetradecanoyllipoteichoic acid (n=24), linked, unsubstituted → 24 AMP + 24 H2O + Isotetradecanoyllipoteichoic acid (n=24), linked, D-alanine substituted + 24 Diphosphate in the cytosol. Isotetradecanoyl-lipoteichoic acid synthesis n=24 unlinked D-alanine substituted, encoded by Eggerthella_lenta_CC75D52.CDS.1923 or Eggerthella_lenta_CC75D52.CDS.1923_CDS.
- 24 D-alanine + 24 ATP + Isopentadecanoyllipoteichoic acid (n=24), linked, unsubstituted → 24 AMP + 24 H2O + Isopentadecanoyllipoteichoic acid (n=24), linked, D-alanine substituted + 24 Diphosphate in the cytosol. Isopentadecanoyl-lipoteichoic acid synthesis n=24 unlinked D-alanine substituted, encoded by Eggerthella_lenta_CC75D52.CDS.1923_CDS or Eggerthella_lenta_CC75D52.CDS.1923.
- 24 D-alanine + 24 ATP + Isohexadecanoyllipoteichoic acid (n=24), linked, unsubstituted → 24 AMP + 24 H2O + Isohexadecanoyllipoteichoic acid (n=24), linked, D-alanine substituted + 24 Diphosphate in the cytosol. Isohexadecanoyl-lipoteichoic acid synthesis n=24 unlinked D-alanine substituted, encoded by Eggerthella_lenta_CC75D52.CDS.1923 or Eggerthella_lenta_CC75D52.CDS.1923_CDS.
- 24 D-alanine + 24 ATP + Isoheptadecanoyllipoteichoic acid (n=24), linked, unsubstituted → 24 AMP + 24 H2O + Isoheptadecanoyllipoteichoic acid (n=24), linked, D-alanine substituted + 24 Diphosphate in the cytosol. Isoheptadecanoyl-lipoteichoic acid synthesis n=24 unlinked D-alanine substituted, encoded by Eggerthella_lenta_CC75D52.CDS.1923_CDS or Eggerthella_lenta_CC75D52.CDS.1923.
- Myristoyllipoteichoic acid (n=24), linked, unsubstituted + 24 UDP-N-acetyl-alpha-D-glucosamine(2-) ⇌ 24 H+ + Myristoyllipoteichoic acid (n=24), linked, N-acetyl-D-glucosamine + 24 UDP in the cytosol. myristoyl-lipoteichoic acid synthesis (n=24), linked, N-acetylglucosamine substituted (EC 2.7.8.-), encoded by Eggerthella_lenta_CC75D52.CDS.2904_CDS or Eggerthella_lenta_CC75D52.CDS.2904.
- Palmitoyllipoteichoic acid (n=24), linked, unsubstituted + 24 UDP-N-acetyl-alpha-D-glucosamine(2-) ⇌ 24 H+ + Palmitoyllipoteichoic acid (n=24), linked, N-acetyl-D-glucosamine + 24 UDP in the cytosol. palmitoyl-lipoteichoic acid synthesis (n=24), linked, N-acetylglucosamine substituted (EC 2.7.8.-), encoded by Eggerthella_lenta_CC75D52.CDS.2904 or Eggerthella_lenta_CC75D52.CDS.2904_CDS.
- Stearoyllipoteichoic acid (n=24), linked, unsubstituted + 24 UDP-N-acetyl-alpha-D-glucosamine(2-) ⇌ 24 H+ + Stearoyllipoteichoic acid (n=24), linked, N-acetyl-D-glucosamine + 24 UDP in the cytosol. stearoyl-lipoteichoic acid synthesis (n=24), linked, N-acetylglucosamine substituted (EC 2.7.8.-), encoded by Eggerthella_lenta_CC75D52.CDS.2904_CDS or Eggerthella_lenta_CC75D52.CDS.2904.
- Anteisopentadecanoyllipoteichoic acid (n=24), linked, unsubstituted + 24 UDP-N-acetyl-alpha-D-glucosamine(2-) ⇌ Anteisopentadecanoyllipoteichoic acid (n=24), linked, N-acetyl-D-glucosamine + 24 H+ + 24 UDP in the cytosol. anteisopentadecanoyl-lipoteichoic acid synthesis (n=24), linked, N-acetylglucosamine substituted (EC 2.7.8.-), encoded by Eggerthella_lenta_CC75D52.CDS.2904 or Eggerthella_lenta_CC75D52.CDS.2904_CDS.
- Anteisoheptadecanoyllipoteichoic acid (n=24), linked, unsubstituted + 24 UDP-N-acetyl-alpha-D-glucosamine(2-) ⇌ Anteisoheptadecanoyllipoteichoic acid (n=24), linked, N-acetyl-D-glucosamine + 24 H+ + 24 UDP in the cytosol. anteisoheptadecanoyl-lipoteichoic acid synthesis (n=24), linked, N-acetylglucosamine substituted (EC 2.7.8.-), encoded by Eggerthella_lenta_CC75D52.CDS.2904_CDS or Eggerthella_lenta_CC75D52.CDS.2904.
- Isotetradecanoyllipoteichoic acid (n=24), linked, unsubstituted + 24 UDP-N-acetyl-alpha-D-glucosamine(2-) ⇌ 24 H+ + Isotetradecanoyllipoteichoic acid (n=24), linked, N-acetyl-D-glucosamine + 24 UDP in the cytosol. isotetradecanoyl-lipoteichoic acid synthesis (n=24), linked, N-acetylglucosamine substituted (EC 2.7.8.-), encoded by Eggerthella_lenta_CC75D52.CDS.2904_CDS or Eggerthella_lenta_CC75D52.CDS.2904.
- Isopentadecanoyllipoteichoic acid (n=24), linked, unsubstituted + 24 UDP-N-acetyl-alpha-D-glucosamine(2-) ⇌ 24 H+ + Isopentadecanoyllipoteichoic acid (n=24), linked, N-acetyl-D-glucosamine + 24 UDP in the cytosol. isopentadecanoyl-lipoteichoic acid synthesis (n=24), linked, N-acetylglucosamine substituted (EC 2.7.8.-), encoded by Eggerthella_lenta_CC75D52.CDS.2904 or Eggerthella_lenta_CC75D52.CDS.2904_CDS.
- Isohexadecanoyllipoteichoic acid (n=24), linked, unsubstituted + 24 UDP-N-acetyl-alpha-D-glucosamine(2-) ⇌ 24 H+ + Isohexadecanoyllipoteichoic acid (n=24), linked, N-acetyl-D-glucosamine + 24 UDP in the cytosol. isohexadecanoyl-lipoteichoic acid synthesis (n=24), linked, N-acetylglucosamine substituted (EC 2.7.8.-), encoded by Eggerthella_lenta_CC75D52.CDS.2904 or Eggerthella_lenta_CC75D52.CDS.2904_CDS.
- Isoheptadecanoyllipoteichoic acid (n=24), linked, unsubstituted + 24 UDP-N-acetyl-alpha-D-glucosamine(2-) ⇌ 24 H+ + Isoheptadecanoyllipoteichoic acid (n=24), linked, N-acetyl-D-glucosamine + 24 UDP in the cytosol. isoheptadecanoyl-lipoteichoic acid synthesis (n=24), linked, N-acetylglucosamine substituted (EC 2.7.8.-), encoded by Eggerthella_lenta_CC75D52.CDS.2904_CDS or Eggerthella_lenta_CC75D52.CDS.2904.
- H+ + NADPH + UDP-N-acetyl-3-O-(1-carboxyvinyl)-D-glucosamine → NADP+ + UDP-N-acetylmuramate in the cytosol. UDP-N-acetylenolpyruvoylglucosamine reductase (EC 1.1.1.158), encoded by Eggerthella_lenta_CC75D52.CDS.769_CDS or Eggerthella_lenta_CC75D52.CDS.1772_CDS or Eggerthella_lenta_CC75D52.CDS.1772 or Eggerthella_lenta_CC75D52.CDS.769.
- L-alanine + ATP + UDP-N-acetylmuramate → ADP + H+ + phosphate + UDP-N-acetylmuramoyl-L-alanine in the cytosol. UDP-N-acetylmuramoyl-L-alanine synthetase (EC 6.3.2.8), encoded by Eggerthella_lenta_CC75D52.CDS.1771 or Eggerthella_lenta_CC75D52.CDS.1771_CDS.
- ATP + D-Glutamate + UDP-N-acetylmuramoyl-L-alanine → ADP + H+ + phosphate + UDP-N-acetylmuramoyl-L-alanyl-D-glutamate in the cytosol. UDP-N-acetylmuramoyl-L-alanyl-D-glutamate synthetase (EC 6.3.2.9), encoded by Eggerthella_lenta_CC75D52.CDS.1768_CDS or Eggerthella_lenta_CC75D52.CDS.1768.
- ATP + L-lysine + UDP-N-acetylmuramoyl-L-alanyl-D-glutamate ⇌ ADP + H+ + phosphate + UDP-N-acetylmuramoyl-L-alanyl-alpha-D-glutamyl-L-lysine in the cytosol. UDP-N-acetylmuramoyl-L-alanyl-D-glutamate:L-lysine ligase, encoded by Eggerthella_lenta_CC75D52.CDS.2416 or Eggerthella_lenta_CC75D52.CDS.2416_CDS.
- meso-2,6-Diaminoheptanedioate + ATP + UDP-N-acetylmuramoyl-L-alanyl-D-glutamate → ADP + H+ + phosphate + UDP-N-acetylmuramoyl-L-alanyl-D-gamma-glutamyl-meso-2,6-diaminopimelate in the cytosol. UDP-N-acetylmuramoyl-L-alanyl-D-glutamyl-meso-2,6-diaminopimelate synthetase (EC 6.3.2.13), encoded by Eggerthella_lenta_CC75D52.CDS.1765 or Eggerthella_lenta_CC75D52.CDS.1765_CDS.
- D-Alanyl-D-alanine + ATP + UDP-N-acetylmuramoyl-L-alanyl-D-gamma-glutamyl-meso-2,6-diaminopimelate → ADP + H+ + phosphate + UDP-N-acetylmuramoyl-L-alanyl-D-glutamyl-meso-2,6-diaminopimeloyl-D-alanyl-D-alanine in the cytosol. UDP-N-acetylmuramoyl-L-alanyl-D-glutamyl-meso-2,6-diaminopimeloyl-D-alanyl-D-alanine synthetase (EC 6.3.2.15), no gene assigned.
- Farnesyl diphosphate + 8 Isopentenyl diphosphate → 8 Diphosphate + Undecaprenyl diphosphate in the cytosol. Undecaprenyl diphosphate synthase (EC 2.5.1.31), encoded by Eggerthella_lenta_CC75D52.CDS.147 or Eggerthella_lenta_CC75D52.CDS.147_CDS.